Organism: Hordeum vulgare
Source: MapMan bin assignment (PLAZA 5.0)

Genes assigned to this bin (2):
- Horvu_MOREX_5H01G207400
- Horvu_MOREX_2H01G080900

MapMan bin: Chromatin organisation > post-translational histone modification > histone deacetylation > SIRTUIN histone deacetylase
Identifier: 12.3.2.3
Parent bin: Chromatin organisation > post-translational histone modification > histone deacetylation
